Organism: Panicum hallii
Source: MapMan bin assignment (PLAZA 5.0)

Genes assigned to this bin (1):
- Pahal.7G250100

MapMan bin: Phytohormone action > jasmonic acid > biosynthesis > acyl-CoA thioesterase (ACH)
Identifier: 11.7.1.9
Parent bin: Phytohormone action > jasmonic acid > biosynthesis
